UDP-alpha-D-xylose biosynthesis in Streptomyces griseomycini

Class: Nucleotide-sugar biosynthesis. Proteins placed by automatic annotation (unreviewed entries).

Other members. Genes: FHS37_002855 (A0A7W7LYP3)
